Organism: Candidatus Nitrosoglobus terrae. Proteins placed by automatic annotation (unreviewed entries).

Sub-pathway: ADP-L-glycero-beta-D-manno-heptose from D-glycero-beta-D-manno-heptose 7-phosphate
Step 1 of 4: D-glycero-beta-D-manno-heptose-7-phosphate kinase (EC 2.7.1.167); D-glycero-beta-D-manno-heptose 1-phosphate adenylyltransferase (EC 2.7.7.70). Genes: hldE (TAO_0355, A0A1Q2SKQ0)
  D-glycero-beta-D-manno-heptose 7-phosphate + ATP = D-glycero-beta-D-manno-heptose 1,7-bisphosphate + ADP + H(+) [RHEA:27473]
  D-glycero-beta-D-manno-heptose 1-phosphate + ATP + H(+) = ADP-D-glycero-beta-D-manno-heptose + diphosphate [RHEA:27465]
Step 4 of 4: ADP-glyceromanno-heptose 6-epimerase (EC 5.1.3.20). Genes: hldD (TAO_0354, A0A1Q2SKT2)
  ADP-D-glycero-beta-D-manno-heptose = ADP-L-glycero-beta-D-manno-heptose [RHEA:17577]

Pathway: ADP-L-glycero-beta-D-manno-heptose biosynthesis (nucleotide-sugar biosynthesis) in Candidatus Nitrosoglobus terrae.
